1,6-anhydro-N-acetylmuramate degradation in Halomonas daqiaonensis

Class: Amino-sugar metabolism. Proteins placed by automatic annotation (unreviewed entries).

Member: anhydro-N-acetylmuramic acid kinase (EC 2.7.1.170). Genes: anmK (SAMN04488129_12264, A0A1H7V1G9)
  1,6-anhydro-N-acetyl-beta-muramate + ATP + H2O = N-acetyl-D-muramate 6-phosphate + ADP + H(+) [RHEA:24952]
